Organism: Pseudoduganella lutea. Proteins placed by automatic annotation (unreviewed entries).

Sub-pathway: CO(2) and formate from oxalate
Step 1 of 2: formyl-CoA transferase (EC 2.8.3.16). Genes: frc (EWM63_10220, A0A4P6KVV6), frc (EWM63_10175, A0A4P6KVV7)
  formyl-CoA + oxalate = oxalyl-CoA + formate [RHEA:16545]

Pathway: oxalate degradation (metabolic intermediate degradation) in Pseudoduganella lutea.
